# Porphyrin metabolism - Kaistella jeonii
KEGG pathway cjg00860
Organism: Kaistella jeonii (Prokaryotes > Bacteria > Bacteroidota > Kaistella)
Genes are placed on KEGG's reference pathway by orthology. The organism may not use every step.
Class: Metabolism > Metabolism of cofactors and vitamins

[Heme biosynthesis, plants and bacteria, glutamate => heme (module M00121, complete in this genome)]
1) L-Glutamate => L-Glutamyl-tRNA(Glu). tRNA(Glu) + L-Glutamate + ATP <=> L-Glutamyl-tRNA(Glu) + Diphosphate + AMP (R05578, EC 6.1.1.17). Catalysed by glutamyl-tRNA synthetase: gltX (NCTC13459_01475).
2) L-Glutamyl-tRNA(Glu) => (S)-4-Amino-5-oxopentanoate. L-Glutamyl-tRNA(Glu) + NADPH + H+ <=> (S)-4-Amino-5-oxopentanoate + tRNA(Glu) + NADP+ (R04109, EC 1.2.1.70). Catalysed by glutamyl-tRNA reductase: hemA (NCTC13459_02116).
3) (S)-4-Amino-5-oxopentanoate => 5-Aminolevulinate. 5-Aminolevulinate <=> (S)-4-Amino-5-oxopentanoate (R02272, EC 5.4.3.8). Catalysed by glutamate-1-semialdehyde 2,1-aminomutase: hemL (NCTC13459_01363).
4) 5-Aminolevulinate => Porphobilinogen. 2 5-Aminolevulinate <=> Porphobilinogen + 2 H2O (R00036, EC 4.2.1.24). Catalysed by porphobilinogen synthase: hemB (NCTC13459_02806).
5) Porphobilinogen => Hydroxymethylbilane. 4 Porphobilinogen + H2O <=> Hydroxymethylbilane + 4 Ammonia (R00084, EC 2.5.1.61). Catalysed by hydroxymethylbilane synthase: hemC (NCTC13459_02117).
6) Hydroxymethylbilane => Uroporphyrinogen III. Hydroxymethylbilane <=> Uroporphyrinogen III + H2O (R03165, EC 4.2.1.75). Catalysed by uroporphyrinogen-III synthase: NCTC13459_01916, NCTC13459_02118.
7) Uroporphyrinogen III => Coproporphyrinogen III. Uroporphyrinogen III <=> Coproporphyrinogen III + 4 CO2 (R03197, EC 4.1.1.37). Catalysed by uroporphyrinogen decarboxylase: hemE (NCTC13459_02119).
8) Coproporphyrinogen III => Protoporphyrinogen IX. Coproporphyrinogen III + 2 S-Adenosyl-L-methionine <=> Protoporphyrinogen IX + 2 CO2 + 2 L-Methionine + 2 5'-Deoxyadenosine (R06895, EC 1.3.98.3). Catalysed by oxygen-independent coproporphyrinogen III oxidase: hemN_1 (NCTC13459_00084).
9) Protoporphyrinogen IX => Protoporphyrin. Protoporphyrinogen IX + 3 Acceptor <=> Protoporphyrin + 3 Reduced acceptor (R12605, EC 1.3.99.-). Catalysed by protoporphyrinogen IX oxidase: NCTC13459_00184.
10) Protoporphyrin => Heme. Protoporphyrin + Fe2+ <=> Heme + 2 H+ (R00310, EC 4.98.1.1). Catalysed by protoporphyrin/coproporphyrin ferrochelatase: hemH (NCTC13459_02612).

[Further reactions]
* Cob(II)yrinate a,c diamide => Adenosyl cobyrinate a,c diamide. 2 ATP + 2 Cob(II)yrinate a,c diamide + [Reduced NADPH---hemoprotein reductase] <=> 2 Triphosphate + 2 Adenosyl cobyrinate a,c diamide + [Oxidized NADPH---hemoprotein reductase] (R12184, EC 2.5.1.17). Catalysed by cob(I)alamin adenosyltransferase: yvqK (NCTC13459_02525).
* Coproporphyrin III => Fe-coproporphyrin III. Fe-coproporphyrin III + 2 H+ <=> Coproporphyrin III + Fe2+ (R11329, EC 4.99.1.9). Catalysed by protoporphyrin/coproporphyrin ferrochelatase: hemH.
* Cob(I)yrinate a,c diamide => Adenosyl cobyrinate a,c diamide. Cob(I)yrinate a,c diamide + ATP <=> Adenosyl cobyrinate a,c diamide + Triphosphate (R05220, EC 2.5.1.17). Catalysed by cob(I)alamin adenosyltransferase: yvqK.
* Uroporphyrinogen I => Coproporphyrinogen I. Uroporphyrinogen I <=> Coproporphyrinogen I + 4 CO2 (R04972, EC 4.1.1.37). Catalysed by uroporphyrinogen decarboxylase: hemE.
* Protoporphyrin => Magnesium protoporphyrin. ATP + Protoporphyrin + Magnesium cation + H2O <=> ADP + Orthophosphate + Magnesium protoporphyrin + 2 H+ (R03877, EC 6.6.1.1). Catalysed by magnesium chelatase subunit I: NCTC13459_01239.
* Cob(I)alamin => Cobamide coenzyme. ATP + Cob(I)alamin <=> Triphosphate + Cobamide coenzyme (R01492, EC 2.5.1.17). Catalysed by cob(I)alamin adenosyltransferase: yvqK.
* Cobinamide => Adenosyl cobinamide. ATP + Cobinamide <=> Triphosphate + Adenosyl cobinamide (R07268, EC 2.5.1.17). Catalysed by cob(I)alamin adenosyltransferase: yvqK.

[Modules complete in this genome]
* Heme biosynthesis, plants and bacteria, glutamate => heme (M00121)
